Lactiplantibacillus plantarum 83-18

Carbohydrate-active enzymes of this genome, by CAZy family (locus or protein name [GenBank protein]).
Taxonomy ID: 1590
Lineage: cellular organisms; Bacteria; Bacillati; Bacillota; Bacilli; Lactobacillales; Lactobacillaceae; Lactiplantibacillus
Glycoside Hydrolases (GH) in 50 proteins; GlycosylTransferases (GT) in 41 proteins; Carbohydrate Esterases (CE) in 1 proteins; Auxiliary Activitys (AA) in 1 proteins; Carbohydrate-Binding Modules (CBM) in 16 proteins

GH1
  GPK32_15865 [QGX70271.1]
  GPK32_05205 [QGX68359.1]
  GPK32_13990 [QGX69937.1]
  GPK32_15925 [QGX70283.1]
  GPK32_13030 [QGX69761.1]
  GPK32_13025 [QGX69760.1]
  GPK32_07050 [QGX68679.1]
  GPK32_15930 [QGX70284.1]
GH2
  GPK32_15755 [QGX70250.1]
  GPK32_01215 [QGX67630.1]
GH13
  GPK32_01645 [QGX67707.1]
  GPK32_11135 [QGX69417.1]
  GPK32_02330 [QGX67835.1]
  GPK32_02265 [QGX67822.1]
  GPK32_14695 [QGX70059.1]
  GPK32_02610 (TreC) [QGX67887.1]
  GPK32_02235 [QGX67816.1]
  GPK32_02315 [QGX67832.1]
GH25
  GPK32_08645 [QGX68977.1]
  GPK32_11770 [QGX69527.1]
  GPK32_13190 [QGX70421.1]
  GPK32_06235 [QGX68546.1]
  GPK32_14275 [QGX69987.1]
GH25+CBM50
  GPK32_11415 [QGX69470.1]
  GPK32_04180 [QGX70376.1]
  GPK32_11725 [QGX70414.1]
GH31
  GPK32_15960 [QGX70288.1]
GH32
  GPK32_02305 [QGX67830.1]
GH36
  GPK32_02295 [QGX67828.1]
  GPK32_15765 [QGX70252.1]
GH42
  GPK32_15690 [QGX70237.1]
GH65
  GPK32_14355 [QGX70426.1]
  GPK32_02275 [QGX67824.1]
  GPK32_08465 [QGX68948.1]
  GPK32_01660 [QGX67710.1]
GH73
  GPK32_06150 [QGX68530.1]
  GPK32_12475 [QGX69654.1]
GH78
  GPK32_15700 [QGX70239.1]
  GPK32_15710 [QGX70241.1]
GH85+CBM32
  GPK32_02280 [QGX67825.1]
GH170
  GPK32_15920 [QGX70282.1]
  GPK32_12975 [QGX69752.1]
  GPK32_02550 [QGX67876.1]
  GPK32_15860 [QGX70270.1]
GHnc
  GPK32_04140 [QGX68170.1]
  GPK32_11780 [QGX69529.1]
GT1
  GPK32_00430 (fragment) [QGX67506.1]
  GPK32_00425 (fragment) [QGX67558.1]
GT2
  GPK32_13050 [QGX69765.1]
  GPK32_12750 [QGX69709.1]
  GPK32_02640 [QGX67893.1]
  GPK32_07160 [QGX68700.1]
  GPK32_07595 [QGX68784.1]
  GPK32_00405 [QGX67502.1]
  GPK32_00395 [QGX67500.1]
  GPK32_00195 [QGX67466.1]
  GPK32_08625 (fragment) [QGX68975.1]
  GPK32_08890 [QGX69025.1]
  GPK32_09870 [QGX69209.1]
  GPK32_10180 [QGX70406.1]
  GPK32_09990 [QGX69229.1]
GT4
  GPK32_12520 [QGX69663.1]
  GPK32_06515 [QGX68600.1]
  GPK32_10005 [QGX69232.1]
  GPK32_00730 [QGX67556.1]
  GPK32_10000 [QGX69231.1]
  GPK32_13310 [QGX69808.1]
  GPK32_00725 [QGX67555.1]
  GPK32_00470 (fragment) [QGX67511.1]
  GPK32_06670 [QGX70388.1]
  GPK32_13315 [QGX69809.1]
  GPK32_00200 [QGX67467.1]
  GPK32_11700 [QGX69514.1]
  GPK32_06705 [QGX68621.1]
  GPK32_06700 [QGX68620.1]
  GPK32_06510 [QGX68599.1]
GT5
  GPK32_01635 (GlgA) [QGX67705.1]
GT26
  GPK32_03700 [QGX68087.1]
GT28
  GPK32_10395 (MurG) [QGX69303.1]
GT32
  GPK32_00185 [QGX67464.1]
GT35
  GPK32_01640 (GlgP) [QGX67706.1]
GT51
  GPK32_07095 [QGX68688.1]
  GPK32_08565 [QGX68967.1]
GT119
  GPK32_10170 [QGX69263.1]
  GPK32_11245 [QGX69437.1]
GT122
  GPK32_00190 [QGX67465.1]
GTnc
  GPK32_00735 [QGX67557.1]
CE9
  GPK32_03690 (NagA) [QGX68085.1]
AA10
  GPK32_08340 [QGX68923.1]
CBM34+GH13
  GPK32_12930 [QGX69745.1]
CBM48+GH13
  GPK32_01620 (GlgB) [QGX67702.1]
CBM50
  GPK32_13325 [QGX69811.1]
  GPK32_02805 [QGX67923.1]
  GPK32_15480 [QGX70199.1]
  GPK32_00820 [QGX67571.1]
  GPK32_09105 [QGX69067.1]
  GPK32_13320 [QGX69810.1]
  GPK32_02810 [QGX67924.1]
CBM50+CBM50
  GPK32_10270 [QGX69279.1]
CBM50+GHnc
  GPK32_14005 [QGX69939.1]
  GPK32_14010 [QGX69940.1]